EMBL GEMs Bacillus marisflavi JCM 11544: Oxidative Phosphorylation
Organism: Bacillus marisflavi JCM 11544
13 reactions and 14 genes.
The model file names no subsystems; reactions are grouped by the subsystem or pathway that their identifiers have in BiGG, VMH, KEGG or MetaCyc, so a group may be only a fragment of its pathway.

reaction | equation | compartment | EC | gene rule | PMID
G3PD5: Glycerol-3-phosphate dehydrogenase (ubiquinone-8) | Glycerol 3-phosphate + Ubiquinone-8 -> Dihydroxyacetone phosphate + Ubiquinol-8 | cytosol | - | WP_053427055.1 | -
G3PD7: Glycerol-3-phosphate dehydrogenase (demethylmenaquinone-8) | 2-Demethylmenaquinone 8 + Glycerol 3-phosphate -> 2-Demethylmenaquinol 8 + Dihydroxyacetone phosphate | cytosol | 1.1.99.5 | WP_053427055.1 | -
GLCDpp: Glucose dehydrogenase (ubiquinone-8 as acceptor) (periplasm) | Ubiquinone-8 [cytosol] + D-Glucose [periplasm] + H2O [periplasm] -> Ubiquinol-8 [cytosol] + D-Gluconate [periplasm] + H+ [periplasm] | several | - | WP_053429703.1 | -
NADH5: NADH dehydrogenase (ubiquinone-8 ) | H+ + NADH + Ubiquinone-8 -> NAD+ + Ubiquinol-8 | cytosol | - | WP_082346925.1 | -
NADPHQR2: NADPH Quinone Reductase (Ubiquinone-8) | H+ + NADPH + Ubiquinone-8 -> NADP+ + Ubiquinol-8 | cytosol | - | WP_053429461.1 | -
NADTRHD: NAD transhydrogenase | NAD+ + NADPH -> NADH + NADP+ | cytosol | 1.6.1.3 | WP_053426278.1 | -
NO3R1: Nitrate reductase (Ubiquinol-8) | 2 H+ [cytosol] + Nitrate [cytosol] + Ubiquinol-8 [cytosol] -> H2O [cytosol] + Nitrite [cytosol] + Ubiquinone-8 [cytosol] + 2 H+ [extracellular space] | several | - | - | -
QRr | H+ + NADPH + Ubiquinone -> NADP+ + Ubiquinol | cytosol | - | WP_053428281.1 | -
TRDR: Thioredoxin reductase (NADPH) | H+ + NADPH + Oxidized thioredoxin -> NADP+ + Reduced thioredoxin | cytosol | 1.8.1.9 | K6T23_RS17480 [WP_048013305_1] or WP_053426302.1 or WP_053426716.1 or WP_053428027.1 or WP_053429130.1 or WP_053429315.1 or WP_053429850.1 | -
G3PD6: Glycerol-3-phosphate dehydrogenase (menaquinone-8) | Glycerol 3-phosphate + Menaquinone 8 -> Dihydroxyacetone phosphate + Menaquinol 8 | cytosol | - | WP_053427055.1 | -
NO3R2: Nitrate reductase (Menaquinol-8) | 2 H+ [cytosol] + Menaquinol 8 [cytosol] + Nitrate [cytosol] -> H2O [cytosol] + Menaquinone 8 [cytosol] + Nitrite [cytosol] + 2 H+ [extracellular space] | several | - | - | -
NADH10: NADH dehydrogenase (menaquinone-8 & 0 protons) | H+ + Menaquinone 8 + NADH -> Menaquinol 8 + NAD+ | cytosol | - | wrbA [WP_048007156_1] | -
NADPHQR3: NADPH Quinone Reductase (Menaquinone-8) | H+ + Menaquinone 8 + NADPH -> Menaquinol 8 + NADP+ | cytosol | - | wrbA [WP_048007156_1] | -